A KEGG organism pathway
Organism: Onychostoma macrolepis (Eukaryotes > Animals > Fishes > Cypriniformes)
Projected from a reference pathway through KEGG orthologs, so not all of it need apply to this organism.

Reaction sequence 1:
Step 1: 3-Phospho-D-glycerate <=> 3-Phosphonooxypyruvate. 3-Phospho-D-glycerate + NAD+ <=> 3-Phosphonooxypyruvate + NADH + H+ (R01513, EC 1.1.1.95). Catalysed by D-3-phosphoglycerate dehydrogenase / 2-oxoglutarate reductase: phgdh (131547453).
Step 2: 3-Phosphonooxypyruvate <=> O-Phospho-L-serine. O-Phospho-L-serine + 2-Oxoglutarate <=> 3-Phosphonooxypyruvate + L-Glutamate (R04173, EC 2.6.1.52). Catalysed by phosphoserine aminotransferase: psat1 (131541721).
Step 3: O-Phospho-L-serine => L-Serine. O-Phospho-L-serine + H2O <=> L-Serine + Orthophosphate (R00582, EC 3.1.3.3). Catalysed by phosphoserine phosphatase: psph (131520401).

Reaction sequence 2:
Step 1: Choline => Betaine aldehyde. Choline + Acceptor <=> Betaine aldehyde + Reduced acceptor (R01025, EC 1.1.99.1). Catalysed by choline dehydrogenase: chdh (131546234).
Step 2: Betaine aldehyde => Betaine. Betaine aldehyde + NAD+ + H2O <=> Betaine + NADH + 2 H+ (R02565, EC 1.2.1.8). Catalysed by aldehyde dehydrogenase family 7 member A1: aldh7a1 (131547733). Alternatively: Betaine aldehyde + NADP+ + H2O <=> Betaine + NADPH + 2 H+ (R02566, EC 1.2.1.8). Catalysed by aldehyde dehydrogenase family 7 member A1: aldh7a1.

Reaction sequence 3:
Step 1: Glycine + Lipoylprotein <=> [Protein]-S8-aminomethyldihydrolipoyllysine + CO2 (R03425, EC 1.4.4.2). Catalysed by glycine cleavage system P protein (glycine dehydrogenase): gldc (131540732).
Step 2: [Protein]-S8-aminomethyldihydrolipoyllysine + Tetrahydrofolate <=> Dihydrolipoylprotein + 5,10-Methylenetetrahydrofolate + Ammonia (R04125, EC 2.1.2.10). Catalysed by glycine cleavage system T protein (aminomethyltransferase): amt (131545406).
Step 3: Dihydrolipoylprotein => Lipoylprotein. Dihydrolipoylprotein + NAD+ <=> Lipoylprotein + NADH + H+ (R03815, EC 1.8.1.4). Catalysed by dihydrolipoyl dehydrogenase: dldh (131534905).
Step 4: From the substrate of step 2: Glycine + Tetrahydrofolate => Ammonia + 5,10-Methylenetetrahydrofolate. Glycine + Tetrahydrofolate + NAD+ <=> 5,10-Methylenetetrahydrofolate + Ammonia + CO2 + NADH + H+ (R01221, EC 1.4.1.27). Catalysed by glycine cleavage system P protein (glycine dehydrogenase): gldc; dihydrolipoyl dehydrogenase: dldh; glycine cleavage system T protein (aminomethyltransferase): amt; glycine cleavage system H protein: gcsha (131524643), gcshb (131544518).

Reaction sequence 4:
Step 1: Betaine => N,N-Dimethylglycine. Betaine + L-Homocysteine <=> N,N-Dimethylglycine + L-Methionine (R02821, EC 2.1.1.5). Catalysed by betaine-homocysteine S-methyltransferase: bhmt (131528427).
Step 2: N,N-Dimethylglycine => Sarcosine. N,N-Dimethylglycine + Tetrahydrofolate + Electron-transferring flavoprotein <=> Sarcosine + 5,10-Methylenetetrahydrofolate + Reduced electron-transferring flavoprotein (R01565, EC 1.5.8.4). Catalysed by dimethylglycine dehydrogenase: dmgdh (131528434).
Step 3: Sarcosine => Glycine. Sarcosine + Tetrahydrofolate + Electron-transferring flavoprotein <=> Glycine + 5,10-Methylenetetrahydrofolate + Reduced electron-transferring flavoprotein (R00611, EC 1.5.8.3). Catalysed by sarcosine dehydrogenase: sardh (131548321).

Reaction sequence 5:
Step 1: L-Serine + L-Homocysteine => L-Cystathionine. L-Serine + L-Homocysteine <=> L-Cystathionine + H2O (R01290, EC 4.2.1.22). Catalysed by cystathionine beta-synthase: cbsb (131547342), cbsa (131539523).
Step 2: L-Cystathionine <=> L-Cysteine. L-Cystathionine + H2O <=> L-Cysteine + Ammonia + 2-Oxobutanoate (R01001, EC 4.4.1.1). Catalysed by cystathionine gamma-lyase: cth (131542206), 131542207.

Reaction sequence 6:
Step 1: L-Arginine => Guanidinoacetate. L-Arginine + Glycine <=> L-Ornithine + Guanidinoacetate (R00565, EC 2.1.4.1). Catalysed by glycine amidinotransferase: gatm (131524423), 131547274.
Step 2: Guanidinoacetate => Creatine. S-Adenosyl-L-methionine + Guanidinoacetate <=> S-Adenosyl-L-homocysteine + Creatine (R01883, EC 2.1.1.2). Catalysed by guanidinoacetate N-methyltransferase: gamt (131549858).
Step 3: Creatine => Phosphocreatine. ATP + Creatine <=> ADP + Phosphocreatine (R01881, EC 2.7.3.2). Catalysed by creatine kinase: ckbb (131527075), ckmt1 (131533975), ckmt2b (131540943), ckmt2a (131547902), ckba (131552708); creatine kinase M-type: zgc:172076 (131530327), ckma (131540189), ckmb (131554041).
Step 4: Phosphocreatine => Creatinine. Phosphocreatine <=> Creatinine + Orthophosphate (R07420). Non-enzymatic.

Reaction sequence 7 (genes listed for only part of it):
Step 1: Betaine => N,N-Dimethylglycine. Reaction R13016. No gene is listed for this step.
Step 2: N,N-Dimethylglycine => Sarcosine. Reaction R01565 (dmgdh), as in step 2 of reaction sequence 4.
Step 3: Sarcosine => Glycine. Sarcosine + H2O + Oxygen <=> Glycine + Formaldehyde + Hydrogen peroxide (R00610, EC 1.5.3.1). Catalysed by sarcosine oxidase / L-pipecolate oxidase: pipox (131554001).
Step 4: Glycine <=> L-Serine. 5,10-Methylenetetrahydrofolate + Glycine + H2O <=> Tetrahydrofolate + L-Serine (R00945, EC 2.1.2.1). Catalysed by glycine hydroxymethyltransferase: shmt2 (131542619), shmt1 (131536424).
Step 5: L-Serine => Pyruvate. L-Serine <=> Pyruvate + Ammonia (R00220, EC 4.3.1.17, 4.3.1.19). Catalysed by threonine dehydratase: 131551791; L-serine/L-threonine ammonia-lyase: sdsl (131522960).

Further reactions:
  L-Threonine <=> Glycine. L-Threonine <=> Glycine + Acetaldehyde (R00751, EC 4.1.2.48). Catalysed by threonine aldolase: tha1 (131551635), 131520289.
  Glycine => Glyoxylate. Glycine + H2O + Oxygen <=> Glyoxylate + Ammonia + Hydrogen peroxide (R00366, EC 1.4.3.3). Catalysed by D-amino-acid oxidase: 131541059, 131541060.
  Glycine <=> Sarcosine. S-Adenosyl-L-methionine + Glycine <=> S-Adenosyl-L-homocysteine + Sarcosine (R00367, EC 2.1.1.20). Catalysed by glycine N-methyltransferase: gnmt (131523170).
  Glycine <=> L-2-Amino-3-oxobutanoic acid. Acetyl-CoA + Glycine <=> CoA + L-2-Amino-3-oxobutanoic acid (R00371, EC 2.3.1.29). Catalysed by glycine C-acetyltransferase: gcat (131536625).
  Aminoacetone => Methylglyoxal. Aminoacetone + H2O + Oxygen <=> Methylglyoxal + Ammonia + Hydrogen peroxide (R02529, EC 1.4.3.21, 1.4.3.4). Catalysed by monoamine oxidase: si:ch211-127i16.2 (131547965), maoa (131547269); primary-amine oxidase: aoc2 (131536884).
  Glycine <=> Glyoxylate. Glycine + 2-Oxoglutarate <=> Glyoxylate + L-Glutamate (R00372, EC 2.6.1.44). Catalysed by alanine-glyoxylate transaminase / (R)-3-amino-2-methylpropionate-pyruvate transaminase: agxt2 (131528318); alanine-glyoxylate transaminase / serine-glyoxylate transaminase / serine-pyruvate transaminase: agxtb (131532526), agxta (131542756).
  Glycine => 5-Aminolevulinate. Succinyl-CoA + Glycine <=> 5-Aminolevulinate + CoA + CO2 (R00830, EC 2.3.1.37). Catalysed by 5-aminolevulinate synthase: alas1 (131549823), alas2 (131546322).
  Glycine <=> L-Allothreonine. L-Allothreonine <=> Glycine + Acetaldehyde (R06171, EC 4.1.2.48). Catalysed by threonine aldolase: tha1, 131520289.
  L-Threonine => 2-Oxobutanoate. L-Threonine <=> 2-Oxobutanoate + Ammonia (R00996, EC 4.3.1.19). Catalysed by threonine dehydratase: 131551791; L-serine/L-threonine ammonia-lyase: sdsl.
  L-Threonine => L-2-Amino-3-oxobutanoic acid. L-Threonine + NAD+ <=> L-2-Amino-3-oxobutanoic acid + NADH + H+ (R01465, EC 1.1.1.103). Catalysed by threonine 3-dehydrogenase: tdh2 (131523177), 131523352, tdh (131527628).
  L-Serine <=> Hydroxypyruvate. L-Serine + Pyruvate <=> Hydroxypyruvate + L-Alanine (R00585, EC 2.6.1.51). Catalysed by alanine-glyoxylate transaminase / serine-glyoxylate transaminase / serine-pyruvate transaminase: agxtb, agxta.
  L-Serine <=> Glycine. L-Serine + Glyoxylate <=> Hydroxypyruvate + Glycine (R00588, EC 2.6.1.45). Catalysed by alanine-glyoxylate transaminase / serine-glyoxylate transaminase / serine-pyruvate transaminase: agxtb, agxta.
  D-Serine <=> Pyruvate. D-Serine <=> Pyruvate + Ammonia (R00221, EC 4.3.1.18). Catalysed by D-serine ammonia-lyase: zgc:162816 (131549284).
  L-Serine => L-Cysteine. L-Serine + Hydrogen sulfide <=> L-Cysteine + H2O (R00891, EC 4.2.1.22). Catalysed by cystathionine beta-synthase: cbsb, cbsa.
  D-Glycerate <=> Hydroxypyruvate. D-Glycerate + NAD+ <=> Hydroxypyruvate + NADH + H+ (R01388, EC 1.1.1.81). Catalysed by glyoxylate/hydroxypyruvate reductase: grhprb (131536897), grhpra (131553106).
  D-Glycerate <=> Hydroxypyruvate. D-Glycerate + NADP+ <=> Hydroxypyruvate + NADPH + H+ (R01392, EC 1.1.1.79, 1.1.1.81). Catalysed by glyoxylate/hydroxypyruvate reductase: grhprb, grhpra.
  D-Glycerate => 2-Phospho-D-glycerate. D-Glycerate + ATP <=> 2-Phospho-D-glycerate + ADP (R08572, EC 2.7.1.165). Catalysed by glycerate 2-kinase: glyctk (131542838).
  2-Phospho-D-glycerate <=> 3-Phospho-D-glycerate (R01518, EC 5.4.2.11). Catalysed by 2,3-bisphosphoglycerate-dependent phosphoglycerate mutase: pgam1b (131541253), pgam1a (131552471), pgam2 (131529260); bisphosphoglycerate/phosphoglycerate mutase: bpgm (131534269).

Compounds on the reference map, across all species:
CO2; Ammonia; Pyruvate; Glycine; Glyoxylate; L-Aspartate; L-Serine; L-Tryptophan; L-Cysteine; Tetrahydrofolate; 2-Oxobutanoate; Choline; 5,10-Methylenetetrahydrofolate; Hydroxypyruvate; L-Threonine; 3-Phospho-D-glycerate; Sarcosine; D-Glycerate; L-Homoserine; Creatine; 5-Aminolevulinate; L-Aspartate 4-semialdehyde; Methylglyoxal; Betaine aldehyde; Guanidinoacetate; 2-Phospho-D-glycerate; Betaine; D-Serine; 1,3-Diaminopropane; O-Phospho-L-serine; N,N-Dimethylglycine; O-Phospho-L-homoserine; [Protein]-S8-aminomethyldihydrolipoyllysine; Aminoacetone; Lipoylprotein; L-Cystathionine; Phosphatidylserine; Dihydrolipoylprotein; 4-Phospho-L-aspartate; (R)-1-Aminopropan-2-ol; 3-Phosphonooxypyruvate; L-2,4-Diaminobutanoate; L-2-Amino-3-oxobutanoic acid; L-Allothreonine; Ectoine; N(gamma)-Acetyldiaminobutyrate; 5-Hydroxyectoine; N(alpha)-Acetyl-L-2,4-diaminobutyrate

This pathway is Glycine, serine and threonine metabolism - Onychostoma macrolepis.
KEGG pathway omc00260
Class: Metabolism > Amino acid metabolism

Serine is derived from 3-phospho-D-glycerate, an intermediate of glycolysis, and glycine is derived from serine. Threonine is an essential amino acid, which animals cannot synthesize. In bacteria and plants, threonine is derived from aspartate.

Modules complete in this genome:
  Serine biosynthesis, glycerate-3P => serine (M00020)
  Cysteine biosynthesis, homocysteine + serine => cysteine (M00338)
  Creatine pathway (M00047)
  Betaine biosynthesis, choline => betaine (M00555)
  Glycine cleavage system (M00621)
  Betaine metabolism, animals, betaine => glycine (M00974)

Related pathways:
  Glycolysis / Gluconeogenesis; Citrate cycle (TCA cycle); Purine metabolism; Alanine, aspartate and glutamate metabolism; Cysteine and methionine metabolism; Valine, leucine and isoleucine biosynthesis; Arginine and proline metabolism; D-Amino acid metabolism; Glycerophospholipid metabolism; Sphingolipid metabolism; Pyruvate metabolism; Glyoxylate and dicarboxylate metabolism; Propanoate metabolism; Porphyrin metabolism; Sulfur metabolism
